GMP biosynthesis in Sphaerotilus mobilis

Class: Purine metabolism. Proteins placed by automatic annotation (unreviewed entries).

Sub-pathway: GMP from XMP (L-Gln route)
Step 1 of 1: GMP synthase (glutamine-hydrolyzing) (EC 6.3.5.2). Genes: guaA (EV685_0087, A0A4Q7LT47)
  XMP + L-glutamine + ATP + H2O = GMP + L-glutamate + AMP + diphosphate + 2 H(+) [RHEA:11680]
